UDP-N-acetyl-alpha-D-glucosamine biosynthesis in Streptomyces prasinopilosus

Class: Nucleotide-sugar biosynthesis. Proteins placed by automatic annotation (unreviewed entries).

Sub-pathway: UDP-N-acetyl-alpha-D-glucosamine from N-acetyl-alpha-D-glucosamine 1-phosphate
Step 1 of 1: UDP-N-acetylglucosamine diphosphorylase (EC 2.7.7.23); glucosamine-1-phosphate N-acetyltransferase (EC 2.3.1.157). Genes: glmU (SAMN05216505_104393, A0A1G6R587)
  N-acetyl-alpha-D-glucosamine 1-phosphate + UTP + H(+) = UDP-N-acetyl-alpha-D-glucosamine + diphosphate [RHEA:13509]
  alpha-D-glucosamine 1-phosphate + acetyl-CoA = N-acetyl-alpha-D-glucosamine 1-phosphate + CoA + H(+) [RHEA:13725]
